# Pilra
Organism: Rattus norvegicus (translated from human by orthology)
Identifier: A0A8I6B5H6

Regulation collected from pathway and interaction resources:
Axl acts on Pilra [Cellinker, Wojtowicz2020; PMID 32822567]
Epha7 (Ephrin type-A receptor 7) acts on Pilra [Cellinker; PMID 32589946]
Fcamr acts on Pilra [Cellinker, Wojtowicz2020; PMID 32822567]
Fcgr1a acts on Pilra [Cellinker, Wojtowicz2020; PMID 32822567]
Il1rapl1 acts on Pilra [Cellinker, Wojtowicz2020; PMID 32822567]
Lyn (Tyrosine-protein kinase Lyn) acts on Pilra [HPRD, PhosphoPoint; PMID 10327049]
Binding partners, no direction known: A0A0G2K4N8 [HPRD, SPIKE; PMID 14667819, 17145710]; A0A8I6GI01 [HPRD, NetPath, SPIKE, Wang; PMID 10327049, 11812650]; Ptpn6 [HPRD, InnateDB, Lit-BM-17, MPPI, NetPath, SPIKE, Wang; PMID 10660620, 10903717, 9632768, 11171044, 11328818, 11812650, 17145710]